UDP-4-deoxy-4-formamido-beta-L-arabinose biosynthesis in Pseudomonas jessenii

Class: Nucleotide-sugar biosynthesis. Proteins placed by automatic annotation (unreviewed entries).

Sub-pathway: UDP-4-deoxy-4-formamido-beta-L-arabinose from UDP-alpha-D-glucuronate
Step 1 of 3: UDP-glucuronic acid oxidase (UDP-4-keto-hexauronic acid decarboxylating) (EC 1.1.1.305); UDP-4-amino-4-deoxy-L-arabinose formyltransferase (EC 2.1.2.13). Genes: arnA (FHG55_06430, A0A5C4L4G0)
  UDP-alpha-D-glucuronate + NAD(+) = UDP-beta-L-threo-pentopyranos-4-ulose + CO2 + NADH [RHEA:24702]
  UDP-4-amino-4-deoxy-beta-L-arabinose + (6R)-10-formyltetrahydrofolate = UDP-4-deoxy-4-formamido-beta-L-arabinose + (6S)-5,6,7,8-tetrahydrofolate + H(+) [RHEA:24706]
Step 2 of 3: UDP-4-amino-4-deoxy-L-arabinose aminotransferase (EC 2.6.1.87). Genes: arnB (FHG55_06420, A0A5C4L236)
  UDP-4-amino-4-deoxy-beta-L-arabinose + 2-oxoglutarate = UDP-beta-L-threo-pentopyranos-4-ulose + L-glutamate [RHEA:24710]
